Asparagine biosynthesis in Tolumonas auensis DSM 9187

Genome GCF_000023065.1 (Gammaproteobacteria); 1 of 2 orthologous groups present.

- AsnB, Asparagine synthetase B (glutamine-hydrolyzing) (COG0367; EC 6.3.5.4): TOLA_RS11210 (WP_015879275.1, 555 aa)
  L-aspartate + L-glutamine + ATP + H2O = L-asparagine + L-glutamate + AMP + diphosphate + H(+)
Not found in this genome: AsnA (COG2502)
